One subsystem of EMBL GEMs Leptolyngbya valderiana BDU 20041, a genome-scale metabolic model of Leptolyngbya valderiana BDU 20041: 3 reactions and 6 genes.
The model file names no subsystems; reactions are grouped by the subsystem or pathway that their identifiers have in BiGG, VMH, KEGG or MetaCyc, so a group may be only a fragment of its pathway.

reaction | equation | compartment | EC | gene rule | PMID
Alcohol dehydrogenase  glycerol  NADP | D-Glyceraldehyde + H+ + NADPH → Glycerol + NADP+ | cytosol | 1.1.1.72 | WP_063716919.1 or WP_063718300.1 | -
Dihydroxyacetone kinase | ATP + Dihydroxyacetone → ADP + Dihydroxyacetone phosphate + H+ | cytosol | 2.7.1.29 | WP_063718221.1 or WP_082901744.1 | -
D-Glyceraldehyde dehydrogenase | D-Glyceraldehyde + H2O + NAD+ → (R)-Glycerate + 2 H+ + NADH | cytosol | 1.2.1.3 | WP_063718249.1 or WP_082901940.1 | -

Subsystem: Glycerolipid metabolism